Organism: Sphingomonas guangdongensis. Proteins placed by automatic annotation (unreviewed entries).

Sub-pathway: FAD from FMN
Step 1 of 1: FAD synthase (EC 2.7.7.2); riboflavin kinase (EC 2.7.1.26). Genes: SAMN06297144_0767 (A0A285QDF3)
  FMN + ATP + H(+) = FAD + diphosphate [RHEA:17237]
  riboflavin + ATP = FMN + ADP + H(+) [RHEA:14357]

Pathway: FAD biosynthesis (cofactor biosynthesis) in Sphingomonas guangdongensis.
